MapMan bin: Protein modification > targeting peptide maturation
Species: Ceratophyllum demersum
Database: MapMan bin assignment (PLAZA 5.0)
Identifier: 18.11
Parent bin: Protein modification
Child terms with annotated genes: Protein modification > targeting peptide maturation > endomembrane system (23); Protein modification > targeting peptide maturation > mitochondrion (16); Protein modification > targeting peptide maturation > plastid (16)

Protein modification > targeting peptide maturation > endomembrane system (23):
CDE02G0835, CDE04G0783, CDE02G1024, CDE04G3620, CDE05G0579, CDE06G1349, CDE05G1209, CDE05G1732, CDE06G1582, CDE04G3161, CDE04G1858, CDE12G0205, CDE09G0594, CDE10G1160, CDE07G1848, CDE06G1929, CDE03G0334, CDE04G1235, CDE05G1836, CDE06G0965, CDE08G1307, CDE02G3432, CDE02G1308

Protein modification > targeting peptide maturation > mitochondrion (16):
CDE05G2680 CDE05G0193 CDE06G1706 CDE06G0427 CDE09G0109 CDE04G1519 CDE06G1935 CDE02G4054 CDE02G2841 CDE07G1338 CDE10G0143 CDE02G1377 CDE06G0384 CDE07G0781 CDE05G2505 CDE02G3191

Protein modification > targeting peptide maturation > plastid (16):
CDE01G0785, CDE02G2374, CDE02G3118, CDE04G0574, CDE04G0703, CDE04G2705, CDE05G2124, CDE05G2223, CDE06G0366, CDE07G0795, CDE07G1403, CDE07G1872, CDE08G0402, CDE09G1182, CDE11G0512, CDE12G0066
